MapMan bin: Protein biosynthesis > ribosome biogenesis > large ribosomal subunit (LSU) > LSU proteome > component RPL7
Species: Eucalyptus grandis
Database: MapMan bin assignment (PLAZA 5.0)
Identifier: 17.1.2.1.5
Parent bin: Protein biosynthesis > ribosome biogenesis > large ribosomal subunit (LSU) > LSU proteome

Genes assigned to this bin (4):
LOC104428816, LOC104450684, LOC104423264, LOC104428813
